Gut microbiome atlas model msp_0642: Lipopolysaccharide biosynthesis
Organism: Proteobacteria bacterium CAG:495 (metagenomic species pangenome msp_0642)
11 reactions.
The model file names no subsystems; reactions are grouped by the subsystem or pathway that their identifiers have in BiGG, VMH, KEGG or MetaCyc, so a group may be only a fragment of its pathway.

reaction | equation | compartment | EC | gene rule | PMID
rxn02331: 2-Dehydro-3-deoxy-D-octonate-8-phosphate | H2O + Phosphoenolpyruvate + D-Arabinose5-phosphate -> Phosphate + H+ + 3-Deoxy-D-manno-octulosonate8-phosphate | cytosol | 2.5.1.55, 4.1.2.16 | - | -
rxn02405: CTP:3-deoxy-D-manno-octulosonate cytidylyltransferase | CTP + KDO -> PPi + CMP-KDO | cytosol | 2.7.7.38 | - | -
rxn03182: 3-deoxy-D-manno-octulosonic acid transferase | CMP-KDO + Lipid IV(A) <-> CMP + KDO-lipid IV(A) | cytosol | 2.-.-.- | - | -
rxn03439: 3-deoxy-D-manno-octulosonic acid transferase | CMP-KDO + KDO-lipid IV(A) <-> CMP + kdo2-lipid iva | cytosol | 2.-.-.- | - | -
rxn03916: D-glycero-D-manno-hepose 1-phosphate adenyltransferase | ATP + D-Glycero-D-manno-heptose1-phosphate <-> PPi + ADP-D-glycero-D-manno-heptose | cytosol | 2.7.-.-, 2.7.7.- | - | -
rxn03918: D-glycero-D-manno-heptose 7-phosphate kinase | ATP + D-Glycero-D-manno-heptose7-phosphate -> ADP + D-Glycero-D-manno-heptose1-7-bisphosphate | cytosol | 2.7.-.-, 2.7.1.- | - | -
rxn06729: (R)-3-Hydroxytetradecanoly-[acyl-carrier-protein]:UDP-N-acetyl- | UDP-N-acetylglucosamine + HMA -> UDP-3-O-(beta-hydroxymyristoyl)-N-acetylglucosamine + ACP | cytosol | 2.3.1.129 | - | -
rxn03146: UDP-3-O-acetylglucosamine deacetylase | H2O + UDP-3-O-(beta-hydroxymyristoyl)-N-acetylglucosamine -> Acetate + UDP-3-O-(beta-hydroxymyristoyl)-D-glucosamine | cytosol | 3.5.1.- | - | -
rxn06723: UDP-3-O-(3-hydroxymyristoyl)glucosamine acyltransferase | UDP-3-O-(beta-hydroxymyristoyl)-D-glucosamine + HMA -> H+ + UDP-2,3-bis(3-hydroxytetradecanoyl)glucosamine + ACP | cytosol | 2.3.1.- | - | -
rxn03159: UDP-2,3-bis(3-hydroxytetradecanoyl)-beta-D-glucosamine:2,3-bis-(3- | UDP-2,3-bis(3-hydroxytetradecanoyl)glucosamine + Lipid X <-> UDP + Lipid A disaccharide | cytosol | 2.4.1.182 | - | -
rxn03181: ATP:2,3,2',3'-tetrakis(3-hydroxytetradecanoyl)-D-glucosaminyl-beta- | ATP + Lipid A disaccharide -> ADP + Lipid IV(A) | cytosol | 2.7.1.130 | - | -